# Fatty acid degradation - Xenorhabdus poinarii
KEGG pathway xpo00071
Organism: Xenorhabdus poinarii (Prokaryotes > Bacteria > Enterobacteria > Xenorhabdus)
Derived from the reference map by orthology, which does not show that the pathway is active here.
Class: Metabolism > Lipid metabolism

beta-Oxidation (module M00087, complete in this genome)
1. Palmitoyl-CoA => trans-Hexadec-2-enoyl-CoA. Palmitoyl-CoA + FAD <=> trans-Hexadec-2-enoyl-CoA + FADH2 (R01279, EC 1.3.99.-). Catalysed by acyl-CoA dehydrogenase: fadE (XPG1_2522).
2. trans-Hexadec-2-enoyl-CoA <=> (S)-3-Hydroxyhexadecanoyl-CoA. (S)-3-Hydroxyhexadecanoyl-CoA <=> trans-Hexadec-2-enoyl-CoA + H2O (R04738, EC 4.2.1.17). Catalysed by 3-hydroxyacyl-CoA dehydrogenase / enoyl-CoA hydratase / 3-hydroxybutyryl-CoA epimerase: fadJ (XPG1_1170); 3-hydroxyacyl-CoA dehydrogenase / enoyl-CoA hydratase / 3-hydroxybutyryl-CoA epimerase / enoyl-CoA isomerase: fadB (XPG1_3063).
3. (S)-3-Hydroxyhexadecanoyl-CoA <=> 3-Oxopalmitoyl-CoA. (S)-3-Hydroxyhexadecanoyl-CoA + NAD+ <=> 3-Oxopalmitoyl-CoA + NADH + H+ (R04737, EC 1.1.1.35). Catalysed by 3-hydroxyacyl-CoA dehydrogenase / enoyl-CoA hydratase / 3-hydroxybutyryl-CoA epimerase: fadJ; 3-hydroxyacyl-CoA dehydrogenase / enoyl-CoA hydratase / 3-hydroxybutyryl-CoA epimerase / enoyl-CoA isomerase: fadB.
4. 3-Oxopalmitoyl-CoA <=> Tetradecanoyl-CoA + Acetyl-CoA. Tetradecanoyl-CoA + Acetyl-CoA <=> CoA + 3-Oxopalmitoyl-CoA (R03991, EC 2.3.1.16). Catalysed by acetyl-CoA acyltransferase: fadI (XPG1_1169), fadA (XPG1_3064).
5. Tetradecanoyl-CoA => trans-Tetradec-2-enoyl-CoA. Tetradecanoyl-CoA + FAD <=> trans-Tetradec-2-enoyl-CoA + FADH2 (R03990, EC 1.3.99.-). Catalysed by acyl-CoA dehydrogenase: fadE.
6. trans-Tetradec-2-enoyl-CoA <=> (S)-3-Hydroxytetradecanoyl-CoA. (S)-3-Hydroxytetradecanoyl-CoA <=> trans-Tetradec-2-enoyl-CoA + H2O (R04740, EC 4.2.1.17). Catalysed by 3-hydroxyacyl-CoA dehydrogenase / enoyl-CoA hydratase / 3-hydroxybutyryl-CoA epimerase: fadJ; 3-hydroxyacyl-CoA dehydrogenase / enoyl-CoA hydratase / 3-hydroxybutyryl-CoA epimerase / enoyl-CoA isomerase: fadB.
7. (S)-3-Hydroxytetradecanoyl-CoA <=> 3-Oxotetradecanoyl-CoA. (S)-3-Hydroxytetradecanoyl-CoA + NAD+ <=> 3-Oxotetradecanoyl-CoA + NADH (R04739, EC 1.1.1.35). Catalysed by 3-hydroxyacyl-CoA dehydrogenase / enoyl-CoA hydratase / 3-hydroxybutyryl-CoA epimerase: fadJ; 3-hydroxyacyl-CoA dehydrogenase / enoyl-CoA hydratase / 3-hydroxybutyryl-CoA epimerase / enoyl-CoA isomerase: fadB.
8. 3-Oxotetradecanoyl-CoA <=> Lauroyl-CoA + Acetyl-CoA. Lauroyl-CoA + Acetyl-CoA <=> CoA + 3-Oxotetradecanoyl-CoA (R03858, EC 2.3.1.16). Catalysed by acetyl-CoA acyltransferase: fadI, fadA.
9. Lauroyl-CoA => 2-trans-Dodecenoyl-CoA. Lauroyl-CoA + FAD <=> 2-trans-Dodecenoyl-CoA + FADH2 (R03857, EC 1.3.99.-). Catalysed by acyl-CoA dehydrogenase: fadE.
10. 2-trans-Dodecenoyl-CoA <=> (S)-3-Hydroxydodecanoyl-CoA. (S)-3-Hydroxydodecanoyl-CoA <=> 2-trans-Dodecenoyl-CoA + H2O (R04170, EC 4.2.1.17). Catalysed by 3-hydroxyacyl-CoA dehydrogenase / enoyl-CoA hydratase / 3-hydroxybutyryl-CoA epimerase: fadJ; 3-hydroxyacyl-CoA dehydrogenase / enoyl-CoA hydratase / 3-hydroxybutyryl-CoA epimerase / enoyl-CoA isomerase: fadB.
11. (S)-3-Hydroxydodecanoyl-CoA <=> 3-Oxododecanoyl-CoA. (S)-3-Hydroxydodecanoyl-CoA + NAD+ <=> 3-Oxododecanoyl-CoA + NADH + H+ (R04741, EC 1.1.1.35). Catalysed by 3-hydroxyacyl-CoA dehydrogenase / enoyl-CoA hydratase / 3-hydroxybutyryl-CoA epimerase: fadJ; 3-hydroxyacyl-CoA dehydrogenase / enoyl-CoA hydratase / 3-hydroxybutyryl-CoA epimerase / enoyl-CoA isomerase: fadB.
12. 3-Oxododecanoyl-CoA <=> Decanoyl-CoA + Acetyl-CoA. Decanoyl-CoA + Acetyl-CoA <=> CoA + 3-Oxododecanoyl-CoA (R04742, EC 2.3.1.16). Catalysed by acetyl-CoA acyltransferase: fadI, fadA.
13. Decanoyl-CoA => trans-Dec-2-enoyl-CoA. Decanoyl-CoA + FAD <=> trans-Dec-2-enoyl-CoA + FADH2 (R04754, EC 1.3.99.-). Catalysed by acyl-CoA dehydrogenase: fadE.
14. trans-Dec-2-enoyl-CoA <=> (S)-Hydroxydecanoyl-CoA. (S)-Hydroxydecanoyl-CoA <=> trans-Dec-2-enoyl-CoA + H2O (R04744, EC 4.2.1.17). Catalysed by 3-hydroxyacyl-CoA dehydrogenase / enoyl-CoA hydratase / 3-hydroxybutyryl-CoA epimerase: fadJ; 3-hydroxyacyl-CoA dehydrogenase / enoyl-CoA hydratase / 3-hydroxybutyryl-CoA epimerase / enoyl-CoA isomerase: fadB.
15. (S)-Hydroxydecanoyl-CoA <=> 3-Oxodecanoyl-CoA. Reaction R04743. No gene is listed for this step.
16. 3-Oxodecanoyl-CoA <=> Octanoyl-CoA + Acetyl-CoA. Octanoyl-CoA + Acetyl-CoA <=> CoA + 3-Oxodecanoyl-CoA (R03778, EC 2.3.1.16). Catalysed by acetyl-CoA acyltransferase: fadI, fadA.
17. Octanoyl-CoA => trans-Oct-2-enoyl-CoA. Octanoyl-CoA + FAD <=> trans-Oct-2-enoyl-CoA + FADH2 (R03777, EC 1.3.99.-). Catalysed by acyl-CoA dehydrogenase: fadE.
18. trans-Oct-2-enoyl-CoA <=> (S)-3-Hydroxyoctanoyl-CoA. (S)-3-Hydroxyoctanoyl-CoA <=> trans-Oct-2-enoyl-CoA + H2O (R04746, EC 4.2.1.17). Catalysed by 3-hydroxyacyl-CoA dehydrogenase / enoyl-CoA hydratase / 3-hydroxybutyryl-CoA epimerase: fadJ; 3-hydroxyacyl-CoA dehydrogenase / enoyl-CoA hydratase / 3-hydroxybutyryl-CoA epimerase / enoyl-CoA isomerase: fadB.
19. (S)-3-Hydroxyoctanoyl-CoA <=> 3-Oxooctanoyl-CoA. (S)-3-Hydroxyoctanoyl-CoA + NAD+ <=> 3-Oxooctanoyl-CoA + NADH + H+ (R04745, EC 1.1.1.35). Catalysed by 3-hydroxyacyl-CoA dehydrogenase / enoyl-CoA hydratase / 3-hydroxybutyryl-CoA epimerase: fadJ; 3-hydroxyacyl-CoA dehydrogenase / enoyl-CoA hydratase / 3-hydroxybutyryl-CoA epimerase / enoyl-CoA isomerase: fadB.
20. 3-Oxooctanoyl-CoA <=> Hexanoyl-CoA + Acetyl-CoA. Hexanoyl-CoA + Acetyl-CoA <=> CoA + 3-Oxooctanoyl-CoA (R04747, EC 2.3.1.16). Catalysed by acetyl-CoA acyltransferase: fadI, fadA.
21. Hexanoyl-CoA => trans-Hex-2-enoyl-CoA. Hexanoyl-CoA + FAD <=> trans-Hex-2-enoyl-CoA + FADH2 (R04751, EC 1.3.99.-). Catalysed by acyl-CoA dehydrogenase: fadE.
22. trans-Hex-2-enoyl-CoA <=> (S)-Hydroxyhexanoyl-CoA. (S)-Hydroxyhexanoyl-CoA <=> trans-Hex-2-enoyl-CoA + H2O (R04749, EC 4.2.1.17). Catalysed by 3-hydroxyacyl-CoA dehydrogenase / enoyl-CoA hydratase / 3-hydroxybutyryl-CoA epimerase: fadJ; 3-hydroxyacyl-CoA dehydrogenase / enoyl-CoA hydratase / 3-hydroxybutyryl-CoA epimerase / enoyl-CoA isomerase: fadB.
23. (S)-Hydroxyhexanoyl-CoA <=> 3-Oxohexanoyl-CoA. (S)-Hydroxyhexanoyl-CoA + NAD+ <=> 3-Oxohexanoyl-CoA + NADH + H+ (R04748, EC 1.1.1.35). Catalysed by 3-hydroxyacyl-CoA dehydrogenase / enoyl-CoA hydratase / 3-hydroxybutyryl-CoA epimerase: fadJ; 3-hydroxyacyl-CoA dehydrogenase / enoyl-CoA hydratase / 3-hydroxybutyryl-CoA epimerase / enoyl-CoA isomerase: fadB.
24. 3-Oxohexanoyl-CoA <=> Butanoyl-CoA + Acetyl-CoA. Acetyl-CoA + Butanoyl-CoA <=> CoA + 3-Oxohexanoyl-CoA (R01177, EC 2.3.1.16). Catalysed by acetyl-CoA acyltransferase: fadI, fadA.
25. Butanoyl-CoA => Crotonoyl-CoA. Butanoyl-CoA + FAD <=> FADH2 + Crotonoyl-CoA (R01175, EC 1.3.99.-). Catalysed by acyl-CoA dehydrogenase: fadE.
26. Crotonoyl-CoA <=> (S)-3-Hydroxybutanoyl-CoA. (S)-3-Hydroxybutanoyl-CoA <=> Crotonoyl-CoA + H2O (R03026, EC 4.2.1.17). Catalysed by 3-hydroxyacyl-CoA dehydrogenase / enoyl-CoA hydratase / 3-hydroxybutyryl-CoA epimerase: fadJ; 3-hydroxyacyl-CoA dehydrogenase / enoyl-CoA hydratase / 3-hydroxybutyryl-CoA epimerase / enoyl-CoA isomerase: fadB.
27. (S)-3-Hydroxybutanoyl-CoA <=> Acetoacetyl-CoA. (S)-3-Hydroxybutanoyl-CoA + NAD+ <=> Acetoacetyl-CoA + NADH + H+ (R01975, EC 1.1.1.35). Catalysed by 3-hydroxyacyl-CoA dehydrogenase / enoyl-CoA hydratase / 3-hydroxybutyryl-CoA epimerase: fadJ; 3-hydroxyacyl-CoA dehydrogenase / enoyl-CoA hydratase / 3-hydroxybutyryl-CoA epimerase / enoyl-CoA isomerase: fadB.
28. Acetoacetyl-CoA <=> Acetyl-CoA. 2 Acetyl-CoA <=> CoA + Acetoacetyl-CoA (R00238, EC 2.3.1.16). Catalysed by acetyl-CoA acyltransferase: fadI, fadA.

Further reactions
* Hexadecanoic acid <=> Palmitoyl-CoA. ATP + Hexadecanoic acid + CoA <=> AMP + Palmitoyl-CoA + Diphosphate (R01280, EC 6.2.1.3). Catalysed by long-chain-fatty-acid---CoA ligase: XPG1_0666, fadD (XPG1_1792).
* (S)-3-Hydroxybutanoyl-CoA <=> (R)-3-Hydroxybutanoyl-CoA (R03276, EC 5.1.2.3). Catalysed by 3-hydroxyacyl-CoA dehydrogenase / enoyl-CoA hydratase / 3-hydroxybutyryl-CoA epimerase: fadJ; 3-hydroxyacyl-CoA dehydrogenase / enoyl-CoA hydratase / 3-hydroxybutyryl-CoA epimerase / enoyl-CoA isomerase: fadB.
* Acyl-carrier protein + Long-chain fatty acid <=> Long-chain acyl-[acyl-carrier protein]. ATP + Long-chain fatty acid + Acyl-carrier protein <=> AMP + Diphosphate + Long-chain acyl-[acyl-carrier protein] (R01406, EC 6.2.1.20). Catalysed by acyl-[acyl-carrier-protein]-phospholipid O-acyltransferase / long-chain-fatty-acid--[acyl-carrier-protein] ligase: aas (XPG1_2491).
* cis,cis-3,6-Dodecadienoyl-CoA <=> trans,cis-Lauro-2,6-dienoyl-CoA (R04756, EC 5.3.3.8). Catalysed by 3-hydroxyacyl-CoA dehydrogenase / enoyl-CoA hydratase / 3-hydroxybutyryl-CoA epimerase / enoyl-CoA isomerase: fadB.
* Primary alcohol <=> Aldehyde. Primary alcohol + NAD+ <=> Aldehyde + NADH + H+ (R00623, EC 1.1.1.1). Catalysed by acetaldehyde dehydrogenase / alcohol dehydrogenase: adhE (XPG1_1648); alcohol dehydrogenase: yiaY (XPG1_2256).
* Aldehyde <=> Fatty acid. Aldehyde + NAD+ + H2O <=> Fatty acid + NADH + H+ (R00631, EC 1.2.1.3). Catalysed by aldehyde dehydrogenase (NAD+): aldA (XPG1_0638).

Modules complete in this genome
* beta-Oxidation, acyl-CoA synthesis (M00086)
* beta-Oxidation (M00087)
